XMP biosynthesis via salvage pathway in Heyndrickxia sporothermodurans

Class: Purine metabolism. Proteins placed by automatic annotation (unreviewed entries).

Sub-pathway: XMP from xanthine
Step 1 of 1: xanthine phosphoribosyltransferase (EC 2.4.2.22). Genes: xpt (B4102_2479, A0A150LA55)
  XMP + diphosphate = xanthine + 5-phospho-alpha-D-ribose 1-diphosphate [RHEA:10800]
